Neuroactive ligand signaling - Cryptococcus deuterogattii
KEGG pathway cdeu04082
Organism: Cryptococcus deuterogattii (Eukaryotes > Fungi > Basidiomycetes > Tremellomycetes)
Genes are placed on KEGG's reference pathway by orthology. The organism may not use every step.
Class: Environmental Information Processing > Signaling molecules and interaction

Interactions and regulation (reference wiring, genes placed by orthology)
  Key: -> activation, -| inhibition, => induced expression, =| repressed expression, --- binding, -+- dissociation, ..> indirect effect, -/- lost interaction, ... state change.
  4-Aminobutanoate is linked to CNBG_5595 [SLC32A] (relation type not given)
  Glycine is linked to CNBG_5595 [SLC32A] (relation type not given)

Genes
  CNBG_3366: AGC/PKC protein kinase [K02677; EC 2.7.11.13]
  CNBG_1508: AGC/PKA protein kinase [K04345; EC 2.7.11.11]
  CNBG_2882: AGC/PKA protein kinase [K04345; EC 2.7.11.11]
  CNBG_0380: guanine nucleotide-binding protein subunit alpha [K04630]
  CNBG_2563: guanine nucleotide-binding protein subunit alpha [K04630]
  CNBG_0830: guanine nucleotide-binding protein subunit beta [K04536]
  CNBG_5595: solute carrier family 32 (vesicular inhibitory amino acid transporter) [K15015]
  CNBG_4012: uncharacterized protein [K14636]
